Organism: Niveomyces insectorum RCEF 264. Proteins placed by automatic annotation (unreviewed entries).

Sub-pathway: dUMP from dCTP (dUTP route)
Step 2 of 2: dUTP diphosphatase (EC 3.6.1.23). Genes: SPI_00300 (A0A168A0M1)
  dUTP + H2O = dUMP + diphosphate + H(+) [RHEA:10248]

Pathway: dUMP biosynthesis (pyrimidine metabolism) in Niveomyces insectorum RCEF 264.
